Organism: Candidatus Synechococcus spongiarum LMB bulk15M. Proteins placed by automatic annotation (unreviewed entries).

Sub-pathway: L-histidine from 5-phospho-alpha-D-ribose 1-diphosphate
Step 1 of 9: ATP phosphoribosyltransferase (EC 2.4.2.17). Genes: hisG (BV61_04780, A0A1T1CRM0)
  1-(5-phospho-beta-D-ribosyl)-ATP + diphosphate = 5-phospho-alpha-D-ribose 1-diphosphate + ATP [RHEA:18473]
Step 3 of 9: phosphoribosyl-AMP cyclohydrolase (EC 3.5.4.19); phosphoribosyl-ATP diphosphatase (EC 3.6.1.31). Genes: hisI (BV61_04610, A0A1T1CRS4)
  1-(5-phospho-beta-D-ribosyl)-5'-AMP + H2O = 1-(5-phospho-beta-D-ribosyl)-5-[(5-phospho-beta-D-ribosylamino)methylideneamino]imidazole-4-carboxamide [RHEA:20049]
  1-(5-phospho-beta-D-ribosyl)-ATP + H2O = 1-(5-phospho-beta-D-ribosyl)-5'-AMP + diphosphate + H(+) [RHEA:22828]
Step 5 of 9: imidazole glycerol-phosphate synthase (EC 4.3.2.10). Genes: hisF (BV61_04455, A0A1T1CYZ2)
  5-[(5-phospho-1-deoxy-D-ribulos-1-ylimino)methylamino]-1-(5-phospho-beta-D-ribosyl)imidazole-4-carboxamide + L-glutamine = D-erythro-1-(imidazol-4-yl)glycerol 3-phosphate + 5-amino-1-(5-phospho-beta-D-ribosyl)imidazole-4-carboxamide + L-glutamate + H(+) [RHEA:24793]
Step 5 of 9: imidazole glycerol-phosphate synthase (EC 4.3.2.10); glutaminase (EC 3.5.1.2). Genes: hisH (BV61_02225, A0A1T1D1K4)
  5-[(5-phospho-1-deoxy-D-ribulos-1-ylimino)methylamino]-1-(5-phospho-beta-D-ribosyl)imidazole-4-carboxamide + L-glutamine = D-erythro-1-(imidazol-4-yl)glycerol 3-phosphate + 5-amino-1-(5-phospho-beta-D-ribosyl)imidazole-4-carboxamide + L-glutamate + H(+) [RHEA:24793]
  L-glutamine + H2O = L-glutamate + NH4(+) [RHEA:15889]
Step 6 of 9: imidazoleglycerol-phosphate dehydratase (EC 4.2.1.19). Genes: hisB (BV61_05720, A0A1T1CNI2)
  D-erythro-1-(imidazol-4-yl)glycerol 3-phosphate = 3-(imidazol-4-yl)-2-oxopropyl phosphate + H2O [RHEA:11040]

Not placed at a step:
Other members. Genes: hisZ (BV61_04180, A0A1T1CYX6)

Pathway: L-histidine biosynthesis (amino-acid biosynthesis) in Candidatus Synechococcus spongiarum LMB bulk15M.
